Pathway: Mycolic acid biosynthesis - Maricaulis maris
KEGG pathway mmr00074
Organism: Maricaulis maris (Prokaryotes > Bacteria > Alphaproteobacteria > Maricaulis)
Genes are placed on KEGG's reference pathway by orthology. The organism may not use every step.
Only part of this genome's gene assignments is listed here.
Class: Metabolism > Lipid metabolism

Mycolic acids are alpha-alkyl, beta-hydroxy long-chain fatty acids, which are essential components of the cell walls of mycobacteria and related bacteria such as Nocardia and Rhodococcus. The structures of mycolic acids are composed of a meromycolic chain and an alpha-branch. Functional groups and carbon chain lengths vary depending on the genus, species and strain levels of bacteria. Corynebacteria also synthesize mycolic acids, called corynomycolic acids, which are shorter and less modified than mycobacterial mycolic acids. In mycobacteria, the biosynthetic pathway starts with de novo synthesis and elongation of fatty acids by FAS I and FAS II, respectively. FAS II products undergo further elongation, desaturation and modification to produce meromycolic acids, while carboxylation of very-long-chain acyl-CoA further elongated by FAS I yields carboxyacyl-CoA (alpha-branch). Mycolic beta-ketoester formed by condensation of the activated meromycolic chain and the carboxylated acyl chain, upon reduction, leads to the mature mycolate, TMM (trehalose monomycolate). Mycolyltransferase (Ag85) then catalyzes the transfer of a mycolate from TMM to the cell wall arabinogalactan and to other TMMs to form mAGP and TDM (trehalose dimycolate), respectively.

## Reactions
* Apo-[acyl-carrier protein] => Acyl-carrier protein. CoA + Apo-[acyl-carrier protein] <=> Adenosine 3',5'-bisphosphate + Acyl-carrier protein (R01625, EC 2.7.8.7). Catalysed by holo-[acyl-carrier protein] synthase: Mmar10_1572.
